Siroheme biosynthesis in Actinomadura kijaniata

Class: Porphyrin-containing compound metabolism. Proteins placed by automatic annotation (unreviewed entries).

Sub-pathway: sirohydrochlorin from precorrin-2
Step 1 of 1: precorrin-2 dehydrogenase (EC 1.3.1.76). Genes: HNR61_002589 (A0A7W3LMP8)
  precorrin-2 + NAD(+) = sirohydrochlorin + NADH + 2 H(+) [RHEA:15613]
